Lipoic acid metabolism - Anatilimnocola aggregata
KEGG pathway aagg00785
Organism: Anatilimnocola aggregata (Prokaryotes > Bacteria > Planctomycetota > Anatilimnocola)
The steps and any description are KEGG's general ones. This genome's genes are matched to them by orthology.
Class: Metabolism > Metabolism of cofactors and vitamins

Pyruvate oxidation, pyruvate => acetyl-CoA (module M00307, complete in this genome)
1) Pyruvate + Thiamin diphosphate => 2-(alpha-Hydroxyethyl)thiamine diphosphate. Pyruvate + Thiamin diphosphate <=> 2-(alpha-Hydroxyethyl)thiamine diphosphate + CO2 (R00014, EC 1.2.4.1). Catalysed by pyruvate dehydrogenase E1 component: aceE (ETAA8_26190).
2) 2-(alpha-Hydroxyethyl)thiamine diphosphate + Enzyme N6-(lipoyl)lysine <=> [Dihydrolipoyllysine-residue acetyltransferase] S-acetyldihydrolipoyllysine + Thiamin diphosphate (R03270, EC 1.2.4.1). Catalysed by pyruvate dehydrogenase E1 component: aceE.
3) [Dihydrolipoyllysine-residue acetyltransferase] S-acetyldihydrolipoyllysine => Acetyl-CoA + Enzyme N6-(dihydrolipoyl)lysine. Acetyl-CoA + Enzyme N6-(dihydrolipoyl)lysine <=> CoA + [Dihydrolipoyllysine-residue acetyltransferase] S-acetyldihydrolipoyllysine (R02569, EC 2.3.1.12). Catalysed by pyruvate dehydrogenase E2 component (dihydrolipoyllysine-residue acetyltransferase): pdhC_1 (ETAA8_00610), pdhC_2 (ETAA8_26180).
* Alternative to steps 1-3: Pyruvate => Acetyl-CoA. Pyruvate + CoA + NAD+ <=> Acetyl-CoA + CO2 + NADH + H+ (R00209, EC 1.2.1.104). Catalysed by pyruvate dehydrogenase E1 component: aceE; dihydrolipoyl dehydrogenase: lpdA (ETAA8_61470); pyruvate dehydrogenase E2 component (dihydrolipoyllysine-residue acetyltransferase): pdhC_1, pdhC_2.
4) Enzyme N6-(dihydrolipoyl)lysine <=> Enzyme N6-(lipoyl)lysine. Enzyme N6-(dihydrolipoyl)lysine + NAD+ <=> Enzyme N6-(lipoyl)lysine + NADH + H+ (R07618, EC 1.8.1.4). Catalysed by dihydrolipoyl dehydrogenase: lpdA.

Lipoic acid biosynthesis, plants and bacteria, octanoyl-ACP => dihydrolipoyl-E2/H (module M00881, complete in this genome)
1) Octanoyl-[acp] => [Lipoyl-carrier protein E2]-N6-octanoyl-L-lysine. Octanoyl-[acp] + Lipoyl-carrier protein E2 <=> [Lipoyl-carrier protein E2]-N6-octanoyl-L-lysine + Acyl-carrier protein (R12427, EC 2.3.1.181). Catalysed by lipoyl(octanoyl) transferase: lipB (ETAA8_30910).
2) [Lipoyl-carrier protein E2]-N6-octanoyl-L-lysine => Enzyme N6-(dihydrolipoyl)lysine. [Lipoyl-carrier protein E2]-N6-octanoyl-L-lysine + [Fe-S] cluster scaffold protein carrying a [4Fe-4S]2+ cluster + 2 S-Adenosyl-L-methionine + 2 Reduced [2Fe-2S] ferredoxin + 8 H+ <=> Enzyme N6-(dihydrolipoyl)lysine + [Fe-S] cluster scaffold protein + 2 Hydrogen sulfide + 4 Fe2+ + 2 L-Methionine + 2 5'-Deoxyadenosine + 2 Oxidized [2Fe-2S] ferredoxin (R12423, EC 2.8.1.8). Catalysed by lipoyl synthase: lipA (ETAA8_30900).
3) From the substrate of step 1: Octanoyl-[acp] => [Glycine cleavage system H]-N6-octanoyl-L-lysine. Octanoyl-[acp] + Glycine cleavage system H <=> [Glycine cleavage system H]-N6-octanoyl-L-lysine + Acyl-carrier protein (R12428, EC 2.3.1.181). Catalysed by lipoyl(octanoyl) transferase: lipB; lipoyl(octanoyl) transferase: lipM (ETAA8_29390).
4) [Glycine cleavage system H]-N6-octanoyl-L-lysine => Dihydrolipoylprotein. [Glycine cleavage system H]-N6-octanoyl-L-lysine + [Fe-S] cluster scaffold protein carrying a [4Fe-4S]2+ cluster + 2 S-Adenosyl-L-methionine + 2 Reduced [2Fe-2S] ferredoxin + 8 H+ <=> Dihydrolipoylprotein + [Fe-S] cluster scaffold protein + 2 Hydrogen sulfide + 4 Fe2+ + 2 L-Methionine + 2 5'-Deoxyadenosine + 2 Oxidized [2Fe-2S] ferredoxin (R12424, EC 2.8.1.8). Catalysed by lipoyl synthase: lipA.

Glycine cleavage system (module M00621, complete in this genome)
1) Glycine + Lipoylprotein <=> [Protein]-S8-aminomethyldihydrolipoyllysine + CO2 (R03425, EC 1.4.4.2). Catalysed by glycine cleavage system P protein (glycine dehydrogenase) subunit 1: gcvPA (ETAA8_29370); glycine cleavage system P protein (glycine dehydrogenase) subunit 2: gcvPB (ETAA8_29380).
2) [Protein]-S8-aminomethyldihydrolipoyllysine + Tetrahydrofolate <=> Dihydrolipoylprotein + 5,10-Methylenetetrahydrofolate + Ammonia (R04125, EC 2.1.2.10). Catalysed by glycine cleavage system T protein (aminomethyltransferase): gcvT_1 (ETAA8_29350).
3) Dihydrolipoylprotein <=> Lipoylprotein. Dihydrolipoylprotein + NAD+ <=> Lipoylprotein + NADH + H+ (R03815, EC 1.8.1.4). Catalysed by dihydrolipoyl dehydrogenase: lpdA.
4) From the substrate of step 2: Glycine + Tetrahydrofolate => Ammonia + 5,10-Methylenetetrahydrofolate. Glycine + Tetrahydrofolate + NAD+ <=> 5,10-Methylenetetrahydrofolate + Ammonia + CO2 + NADH + H+ (R01221, EC 1.4.1.27). Catalysed by glycine cleavage system P protein (glycine dehydrogenase) subunit 1: gcvPA; glycine cleavage system P protein (glycine dehydrogenase) subunit 2: gcvPB; dihydrolipoyl dehydrogenase: lpdA; glycine cleavage system T protein (aminomethyltransferase): gcvT_1; glycine cleavage system H protein: gcvH_1 (ETAA8_06850), gcvH_2 (ETAA8_29360).

Further reactions
* Links Thiamin diphosphate + 3-Methyl-2-oxobutanoic acid and 2-Methyl-1-hydroxypropyl-ThPP. 3-Methyl-2-oxobutanoic acid + Thiamin diphosphate <=> 2-Methyl-1-hydroxypropyl-ThPP + CO2 (R07599, EC 1.2.4.4). Catalysed by 2-oxoisovalerate dehydrogenase E1 component: acoA (ETAA8_00600).
* Links 2-Methyl-1-hydroxypropyl-ThPP + Enzyme N6-(lipoyl)lysine and Thiamin diphosphate + [Dihydrolipoyllysine-residue (2-methylpropanoyl)transferase] S-(2-methylpropanoyl)dihydrolipoyllysine. 2-Methyl-1-hydroxypropyl-ThPP + Enzyme N6-(lipoyl)lysine <=> [Dihydrolipoyllysine-residue (2-methylpropanoyl)transferase] S-(2-methylpropanoyl)dihydrolipoyllysine + Thiamin diphosphate (R07600, EC 1.2.4.4). Catalysed by 2-oxoisovalerate dehydrogenase E1 component: acoA.
* Links Thiamin diphosphate + 4-Methyl-2-oxopentanoate and 3-Methyl-1-hydroxybutyl-ThPP. 4-Methyl-2-oxopentanoate + Thiamin diphosphate <=> 3-Methyl-1-hydroxybutyl-ThPP + CO2 (R07601, EC 1.2.4.4). Catalysed by 2-oxoisovalerate dehydrogenase E1 component: acoA.
* Links 3-Methyl-1-hydroxybutyl-ThPP + Enzyme N6-(lipoyl)lysine and Thiamin diphosphate + [Dihydrolipoyllysine-residue (2-methylpropanoyl)transferase] S-(3-methylbutanoyl)dihydrolipoyllysine. 3-Methyl-1-hydroxybutyl-ThPP + Enzyme N6-(lipoyl)lysine <=> [Dihydrolipoyllysine-residue (2-methylpropanoyl)transferase] S-(3-methylbutanoyl)dihydrolipoyllysine + Thiamin diphosphate (R07602, EC 1.2.4.4). Catalysed by 2-oxoisovalerate dehydrogenase E1 component: acoA.
* Links Thiamin diphosphate + (S)-3-Methyl-2-oxopentanoic acid and 2-Methyl-1-hydroxybutyl-ThPP. (S)-3-Methyl-2-oxopentanoic acid + Thiamin diphosphate <=> 2-Methyl-1-hydroxybutyl-ThPP + CO2 (R07603, EC 1.2.4.4). Catalysed by 2-oxoisovalerate dehydrogenase E1 component: acoA.
* Links 2-Methyl-1-hydroxybutyl-ThPP + Enzyme N6-(lipoyl)lysine and Thiamin diphosphate + [Dihydrolipoyllysine-residue (2-methylpropanoyl)transferase] S-(2-methylbutanoyl)dihydrolipoyllysine. 2-Methyl-1-hydroxybutyl-ThPP + Enzyme N6-(lipoyl)lysine <=> [Dihydrolipoyllysine-residue (2-methylpropanoyl)transferase] S-(2-methylbutanoyl)dihydrolipoyllysine + Thiamin diphosphate (R07604, EC 1.2.4.4). Catalysed by 2-oxoisovalerate dehydrogenase E1 component: acoA.
* (R)-Lipoate => Lipoyl-AMP. ATP + (R)-Lipoate <=> Diphosphate + Lipoyl-AMP (R07770, EC 6.3.1.20). Catalysed by lipoate---protein ligase: lplA (ETAA8_67570).
* Octanoic acid => [Lipoyl-carrier protein E2]-N6-octanoyl-L-lysine. ATP + Octanoic acid + Lipoyl-carrier protein E2 <=> [Lipoyl-carrier protein E2]-N6-octanoyl-L-lysine + AMP + Diphosphate (R12429, EC 6.3.1.20). Catalysed by lipoate---protein ligase: lplA.
* (R)-Lipoate => Lipoylprotein. ATP + (R)-Lipoate + Glycine cleavage system H <=> Lipoylprotein + AMP + Diphosphate (R12433, EC 6.3.1.20). Catalysed by lipoate---protein ligase: lplA.
* Dihydrolipoate => Dihydrolipoyl-AMP. ATP + Dihydrolipoate <=> Dihydrolipoyl-AMP + Diphosphate (R12434). Catalysed by lipoate---protein ligase: lplA.
* (R)-Lipoate => Enzyme N6-(lipoyl)lysine. ATP + (R)-Lipoate + Lipoyl-carrier protein E2 <=> Enzyme N6-(lipoyl)lysine + AMP + Diphosphate (R12449, EC 6.3.1.20). Catalysed by lipoate---protein ligase: lplA.

Modules complete in this genome
* Glycine cleavage system (M00621)
* Pyruvate oxidation, pyruvate => acetyl-CoA (M00307)
* Lipoic acid biosynthesis, plants and bacteria, octanoyl-ACP => dihydrolipoyl-E2/H (M00881)
